Reactions with no subsystem in Hapterophycus canaliculatus (part 15 of 24)
Subsystem of phaeogem Hapterophycus canaliculatus MALE, a genome-scale metabolic model of Hapterophycus canaliculatus. It holds 1202 reactions and 6835 genes.

- [dermatan-sulfate] containing 2-O-sulfo-α-L-iduronate + H2O -> dermatan-[core protein] + sulfate + H+ in the cytosol. 2-sulfo-L-iduronate 2-sulfatase, encoded by H_canaliculatus_M_contigs64577_1_1 and H_canaliculatus_M_contigs66596_1_1 and H_canaliculatus_M_contigs70856_1_1.
- [keratan sulfate]-α-N-acetyl-D-glucosamine 6-O-sulfate + H2O -> [keratan sulfate]-α-N-acetyl-D-glucosamine + sulfate + H+ in the cytosol. RXN-11570, encoded by (H_canaliculatus_M_contigs30154_1_1) or (H_canaliculatus_M_contigs9186_1_1).
- S-adenosyl-L-methionine + a guanine2445 in 23S rRNA -> an N2-methylguanine2445 in 23S rRNA + S-adenosyl-L-homocysteine + H+ in the cytosol. 23S rRNA (guanine2445-N2)-methyltransferase, encoded by H_canaliculatus_M_contigs64137_1_1.
- S-adenosyl-L-methionine + a guanine527 in 16S rRNA -> S-adenosyl-L-homocysteine + an N7-methylguanine527 in 16S rRNA in the cytosol. 16S rRNA (guanine527-N7)-methyltransferase, encoded by H_canaliculatus_M_contigs727_2_1.
- S-adenosyl-L-methionine + guanosine2251 in 23S rRNA -> 2-O-methylguanosine2251 in 23S rRNA + S-adenosyl-L-homocysteine + H+ in the cytosol. 23S rRNA (guanosine2251-2'-O)-methyltransferase, encoded by (H_canaliculatus_M_contigs27448_1_1 and H_canaliculatus_M_contigs72143_1_1) or (H_canaliculatus_M_contigs32668_1_1) or (H_canaliculatus_M_contigs27448_1_1).
- S-adenosyl-L-methionine + a cytosine967 in 16S rRNA -> a 5-methylcytosine967 in 16S rRNA + S-adenosyl-L-homocysteine + H+ in the cytosol. 16S rRNA (cytosine967-C5)-methyltransferase, encoded by H_canaliculatus_M_contigs25988_1_1.
- S-adenosyl-L-methionine + a pseudouridine1915 in 23S rRNA -> S-adenosyl-L-homocysteine + an N3-methylpseudouridine1915 in 23S rRNA + H+ in the cytosol. 23S rRNA (pseudouridine1915-N3)-methyltransferase, encoded by H_canaliculatus_M_contigs3183_1_1.
- S-adenosyl-L-methionine + adenine1408 in 16S rRNA -> N1-methyladenine1408 in 16S rRNA + S-adenosyl-L-homocysteine + H+ in the cytosol. 16S rRNA (adenine1408-N1)-methyltransferase, encoded by H_canaliculatus_M_contigs40482_1_1.
- S-adenosyl-L-methionine + adenine1618 in 23S rRNA -> an N6-methyladenine1618 in 23S rRNA + S-adenosyl-L-homocysteine + H+ in the cytosol. 23S rRNA (adenine1618-N6)-methyltransferase, encoded by (H_canaliculatus_M_contigs28638_1_3) or (H_canaliculatus_M_contigs71753_1_1).
- S-adenosyl-L-methionine + a uracil1498 in 16S rRNA -> S-adenosyl-L-homocysteine + an N3-methyluracil1498 in 16S rRNA + H+ in the cytosol. 16S rRNA (uracil1498-N3)-methyltransferase, encoded by (H_canaliculatus_M_contigs20385_1_1) or (H_canaliculatus_M_contigs1763_1_1).
- S-adenosyl-L-methionine + a cytosine1962 in 23S rRNA -> a 5-methylcytosine1962 in 23S rRNA + S-adenosyl-L-homocysteine + H+ in the cytosol. 23S rRNA (cytosine1962-C5)-methyltransferase, encoded by (H_canaliculatus_M_contigs2639_1_5 and H_canaliculatus_M_contigs53518_1_1) or (H_canaliculatus_M_contigs15102_1_1) or (H_canaliculatus_M_contigs64137_1_1) or (H_canaliculatus_M_contigs72927_1_1).
- dermatan sulfate containing 4-O-sulfo-N-acetyl-D-galactosamine and L-iduronate 2-O-sulfate + H2O -> dermatan sulfate repeat unit in the cytosol. hyaluronidase, encoded by (H_canaliculatus_M_contigs6272_1_1) or (H_canaliculatus_M_contigs61541_1_1).
- chondroitin sulfate + H2O -> chondroitin sulfate disaccharide in the cytosol. RXN-11620, encoded by (H_canaliculatus_M_contigs6272_1_1) or (H_canaliculatus_M_contigs61541_1_1).
- 4 S-adenosyl-L-methionine + adenine1518/adenine1519 in 16S rRNA -> N6-dimethyladenine1518/N6-dimethyladenine1519in 16S rRNA + 4 S-adenosyl-L-homocysteine + 4 H+ in the cytosol. 16S rRNA (adenine1518-N6/adenine1519-N6)-dimethyltransferase, encoded by (H_canaliculatus_M_contigs727_3_1 and H_canaliculatus_M_contigs27283_1_1 and H_canaliculatus_M_contigs25171_1_1 and H_canaliculatus_M_contigs12577_1_1 and H_canaliculatus_M_contigs19217_1_1 and H_canaliculatus_M_contigs6491_1_1 and H_canaliculatus_M_contigs17728_1_1 and H_canaliculatus_M_contigs259_1_1 and H_canaliculatus_M_contigs16913_1_1 and H_canaliculatus_M_contigs198_1_1 and H_canaliculatus_M_contigs12660_1_1) or (H_canaliculatus_M_contigs12660_1_1 and H_canaliculatus_M_contigs12577_1_1) or (H_canaliculatus_M_contigs19217_1_1 and H_canaliculatus_M_contigs12660_1_1 and H_canaliculatus_M_contigs12577_1_1) or (H_canaliculatus_M_contigs19217_1_1) or (H_canaliculatus_M_contigs198_1_1).
- 4 S-adenosyl-L-methionine + an adenine1779/adenine1780 in 18S rRNA -> 4 S-adenosyl-L-homocysteine + 4 H+ + an N6-dimethyladenine1779/N6-dimethyladenine1780 in 18S rRNA in the cytosol. 18S rRNA (adenine1779-N6/adenine1780-N6)-dimethyltransferase, encoded by (H_canaliculatus_M_contigs15271_1_1 and H_canaliculatus_M_contigs32117_2_1) or (H_canaliculatus_M_contigs70132_1_1) or (H_canaliculatus_M_contigs15271_1_1 and H_canaliculatus_M_contigs32117_2_1 and H_canaliculatus_M_contigs37276_1_1 and H_canaliculatus_M_contigs70833_1_1) or (H_canaliculatus_M_contigs70132_1_1 and H_canaliculatus_M_contigs1893_1_1) or (H_canaliculatus_M_contigs70833_1_1) or (H_canaliculatus_M_contigs1893_1_1).
- S-adenosyl-L-methionine + a cytidine1402 in 16S rRNA -> S-adenosyl-L-homocysteine + a 2'-O-methylcytidine1402 in 16S rRNA + H+ in the cytosol. 16S rRNA (cytidine1402-2'-O)-methyltransferase, encoded by H_canaliculatus_M_contigs6359_1_1.
- S-adenosyl-L-methionine + a cytidine1402 in 16S rRNA -> S-adenosyl-L-homocysteine + an N4-methylcytidine1402 in 16S rRNA + H+ in the cytosol. 16S rRNA (cytosine1402-N4)-methyltransferase, encoded by (H_canaliculatus_M_contigs6822_1_1) or (H_canaliculatus_M_contigs28994_1_1) or (H_canaliculatus_M_contigs6822_1_1 and H_canaliculatus_M_contigs28994_1_1).
- H2O + a RAD21 cohesin subunit -> 2 a peptide in the cytosol. separase, encoded by (H_canaliculatus_M_contigs6363_3_1) or (H_canaliculatus_M_contigs1764_1_1).
- FAD -> AMP + riboflavin cyclic-4',5'-phosphate in the cytosol. FAD AMP-lyase (cyclic-FMN-forming), encoded by H_canaliculatus_M_contigs8186_1_2 and H_canaliculatus_M_contigs18287_1_1.
- S-adenosyl-L-methionine + a 2-methoxy-6-all-trans-polyprenyl-1,4-benzoquinol -> a 6-methoxy-3-methyl-2-all-trans-polyprenyl-1,4-benzoquinol + S-adenosyl-L-homocysteine + H+ in the cytosol. 2-methoxy-6-polyprenyl-1,4-benzoquinol methylase, encoded by H_canaliculatus_M_contigs17465_1_1.
- 8'-apo-β-carotenal + dioxygen -> all-trans-retinal + (2E,4E,6E)-2,6-dimethylocta-2,4,6-trienedial in the cytosol. 8'-apo-beta-carotenal 15,15'-oxygenase, encoded by (H_canaliculatus_M_contigs31935_1_1 and H_canaliculatus_M_contigs23691_1_1) or (H_canaliculatus_M_contigs17466_2_1) or (H_canaliculatus_M_contigs39618_1_1 and H_canaliculatus_M_contigs39618_2_1) or (H_canaliculatus_M_contigs31935_1_1 and H_canaliculatus_M_contigs23691_1_1 and H_canaliculatus_M_contigs43182_1_1).
- H+ + ammonia <-> ammonium in the cytosol. RXN-11811, no gene assigned.
- a uridine516 in 16S rRNA -> a 16S rRNA pseudouridine516 in the cytosol. 16S PsiI516 synthase, encoded by (H_canaliculatus_M_contigs65641_1_1) or (H_canaliculatus_M_contigs19613_1_3).
- uridine2457 in 23S rRNA -> a pseudouridine2457 in 23S rRNA in the cytosol. 23S rRNA pseudouridine2457 synthase, encoded by (H_canaliculatus_M_contigs65641_1_1) or (H_canaliculatus_M_contigs19613_1_3) or (H_canaliculatus_M_contigs7769_2_1 and H_canaliculatus_M_contigs33048_1_1).
- a uridine2604 in 23S rRNA -> a pseudouridine2604 in 23S rRNA in the cytosol. 23S rRNA pseudouridine2604 synthase, encoded by (H_canaliculatus_M_contigs65641_1_1) or (H_canaliculatus_M_contigs19613_1_3) or (H_canaliculatus_M_contigs7769_2_1 and H_canaliculatus_M_contigs33048_1_1).
- uridine2605 in 23S rRNA -> a pseudouridine2605 in 23S rRNA in the cytosol. 23S rRNA pseudouridine2605 synthase, encoded by (H_canaliculatus_M_contigs26557_1_1) or (H_canaliculatus_M_contigs19613_1_3) or (H_canaliculatus_M_contigs65641_1_1 and H_canaliculatus_M_contigs19613_1_3) or (H_canaliculatus_M_contigs65641_1_1) or (H_canaliculatus_M_contigs40986_1_1) or (H_canaliculatus_M_contigs7769_2_1 and H_canaliculatus_M_contigs33048_1_1).
- a 23S rRNA uridine1911/1915/1917 -> a pseudouridine1911/1915/1917 in 23S rRNA in the cytosol. 23S rRNA pseudouridine1911/1915/1917 synthase, encoded by (H_canaliculatus_M_contigs9730_1_2) or (H_canaliculatus_M_contigs36356_1_1 and H_canaliculatus_M_contigs15020_1_1) or (H_canaliculatus_M_contigs56228_1_1) or (H_canaliculatus_M_contigs7769_2_1 and H_canaliculatus_M_contigs33048_1_1) or (H_canaliculatus_M_contigs17225_1_1) or (H_canaliculatus_M_contigs8332_1_1) or (H_canaliculatus_M_contigs15020_1_1) or (H_canaliculatus_M_contigs36356_1_1) or (H_canaliculatus_M_contigs10237_1_1) or (H_canaliculatus_M_contigs17225_1_1 and H_canaliculatus_M_contigs13643_1_1) or (H_canaliculatus_M_contigs44045_1_1 and H_canaliculatus_M_contigs5984_1_1) or (H_canaliculatus_M_contigs5984_1_1) or (H_canaliculatus_M_contigs4807_1_1) or (H_canaliculatus_M_contigs13643_1_1) or (H_canaliculatus_M_contigs44045_1_1).
- uridine955/2504/2580 in 23S rRNA -> a pseudouridine955/2504/2580 in 23S rRNA in the cytosol. 23S rRNA pseudouridine955/2504/2580 synthase, encoded by (H_canaliculatus_M_contigs44045_1_1 and H_canaliculatus_M_contigs5984_1_1) or (H_canaliculatus_M_contigs7769_2_1 and H_canaliculatus_M_contigs33048_1_1) or (H_canaliculatus_M_contigs15020_1_1).
- a uridine55 in tRNA -> a pseudouridine55 in tRNA in the cytosol. Pus10, encoded by (H_canaliculatus_M_contigs8157_1_1) or (H_canaliculatus_M_contigs20418_1_1) or (H_canaliculatus_M_contigs2340_1_1) or (H_canaliculatus_M_contigs27101_1_1 and H_canaliculatus_M_contigs31558_1_1) or (H_canaliculatus_M_contigs27101_1_1) or (H_canaliculatus_M_contigs16245_1_1 and H_canaliculatus_M_contigs30755_1_1) or (H_canaliculatus_M_contigs30755_1_1) or (H_canaliculatus_M_contigs31558_1_1) or (H_canaliculatus_M_contigs32753_1_1).
- a uridine65 in tRNA -> a pseudouridine65 in tRNA in the cytosol. tRNA pseudouridine synthase, encoded by (H_canaliculatus_M_contigs8157_1_1) or (H_canaliculatus_M_contigs2340_1_1) or (H_canaliculatus_M_contigs27101_1_1 and H_canaliculatus_M_contigs31558_1_1) or (H_canaliculatus_M_contigs27101_1_1) or (H_canaliculatus_M_contigs10237_1_1) or (H_canaliculatus_M_contigs31558_1_1) or (H_canaliculatus_M_contigs16245_1_1 and H_canaliculatus_M_contigs30755_1_1) or (H_canaliculatus_M_contigs32753_1_1) or (H_canaliculatus_M_contigs8032_1_1) or (H_canaliculatus_M_contigs15020_1_1).
- a uridine13 in tRNA -> a pseudouridine13 in tRNA in the cytosol. tRNA pseudouridine synthase, encoded by (H_canaliculatus_M_contigs49685_1_1 and H_canaliculatus_M_contigs19203_1_1 and H_canaliculatus_M_contigs23409_1_1) or (H_canaliculatus_M_contigs59934_1_1 and H_canaliculatus_M_contigs23164_1_1 and H_canaliculatus_M_contigs14259_1_1) or (H_canaliculatus_M_contigs5159_2_1) or (H_canaliculatus_M_contigs2340_1_1) or (H_canaliculatus_M_contigs27101_1_1 and H_canaliculatus_M_contigs31558_1_1) or (H_canaliculatus_M_contigs8157_1_1) or (H_canaliculatus_M_contigs49685_1_1) or (H_canaliculatus_M_contigs23409_1_1) or (H_canaliculatus_M_contigs59934_1_1) or (H_canaliculatus_M_contigs23164_1_1) or (H_canaliculatus_M_contigs27101_1_1) or (H_canaliculatus_M_contigs14259_1_1) or (H_canaliculatus_M_contigs19203_1_1) or (H_canaliculatus_M_contigs31558_1_1) or (H_canaliculatus_M_contigs16245_1_1 and H_canaliculatus_M_contigs30755_1_1) or (H_canaliculatus_M_contigs32753_1_1).
- a uridine32 in tRNA -> a pseudouridine32 in tRNA in the cytosol. Pus9p, encoded by (H_canaliculatus_M_contigs27101_1_1 and H_canaliculatus_M_contigs31558_1_1) or (H_canaliculatus_M_contigs34381_1_1 and H_canaliculatus_M_contigs46911_1_1) or (H_canaliculatus_M_contigs21309_1_1) or (H_canaliculatus_M_contigs2340_1_1) or (H_canaliculatus_M_contigs36356_1_1 and H_canaliculatus_M_contigs15020_1_1) or (H_canaliculatus_M_contigs1837_4_1) or (H_canaliculatus_M_contigs21309_1_1 and H_canaliculatus_M_contigs37109_1_1) or (H_canaliculatus_M_contigs8157_1_1) or (H_canaliculatus_M_contigs15020_1_1) or (H_canaliculatus_M_contigs27101_1_1) or (H_canaliculatus_M_contigs34381_1_1) or (H_canaliculatus_M_contigs4807_1_1) or (H_canaliculatus_M_contigs37109_1_1) or (H_canaliculatus_M_contigs31558_1_1) or (H_canaliculatus_M_contigs32753_1_1) or (H_canaliculatus_M_contigs7769_2_1 and H_canaliculatus_M_contigs33048_1_1) or (H_canaliculatus_M_contigs16245_1_1 and H_canaliculatus_M_contigs30755_1_1) or (H_canaliculatus_M_contigs36356_1_1) or (H_canaliculatus_M_contigs9964_1_1).
- uridine746 in 23S rRNA -> a pseudouridine746 in 23S rRNA in the cytosol. 23S RNA PSI746 synthase, encoded by (H_canaliculatus_M_contigs1837_4_1) or (H_canaliculatus_M_contigs9964_1_1) or (H_canaliculatus_M_contigs36356_1_1 and H_canaliculatus_M_contigs15020_1_1) or (H_canaliculatus_M_contigs4807_1_1).
- S-adenosyl-L-methionine + uridine2552 in 23S rRNA -> a 2'-O-methyluridine2552 in 23S rRNA + S-adenosyl-L-homocysteine + H+ in the cytosol. 23S rRNA (uridine2552-2'-O)-methyltransferase, encoded by (H_canaliculatus_M_contigs28121_1_1 and H_canaliculatus_M_contigs1767_1_1) or (H_canaliculatus_M_contigs28121_1_1) or (H_canaliculatus_M_contigs1767_1_1).
- S-adenosyl-L-methionine + a cytosine38 in tRNA -> a 5-methylcytosine38 in tRNA + S-adenosyl-L-homocysteine + H+ in the cytosol. DNMT2 (gene name), encoded by H_canaliculatus_M_contigs7448_2_1.
- S-adenosyl-L-methionine + a cytidine34 in tRNA -> S-adenosyl-L-homocysteine + H+ + a 2'-O-methylcytidine34 in tRNA in the cytosol. S-adenosyl-L-methionine:tRNA (cytidine34/5-carboxymethylaminomethyluridine34-2'-O)-methyltransferase, encoded by H_canaliculatus_M_contigs11344_1_1.
- S-adenosyl-L-methionine + a 5-carboxymethylaminomethyluridine34 in tRNALeu -> a 5-carboxymethylaminomethyl-2'-O-methyluridine34 in tRNALeu + S-adenosyl-L-homocysteine + H+ in the cytosol. S-adenosyl-L-methionine:tRNA (cytidine34/5-carboxymethylaminomethyluridine34-2'-O)-methyltransferase, encoded by H_canaliculatus_M_contigs11344_1_1.
- S-adenosyl-L-methionine + a cytidine 32 in tRNA -> a 2'-O-methylcytidine32 in tRNA + S-adenosyl-L-homocysteine + H+ in the cytosol. S-adenosyl-L-methionine:tRNA (cytidine32/uridine32-2'-O)-methyltransferase, encoded by (H_canaliculatus_M_contigs28121_1_1 and H_canaliculatus_M_contigs1767_1_1) or (H_canaliculatus_M_contigs28121_1_1) or (H_canaliculatus_M_contigs1767_1_1).
- UDP-N-acetyl-α-D-glucosamine + a [protein]-L-serine -> UDP + an N-acetyl-β-D-glucosaminyl-L-serine-[protein] + H+ in the cytosol. O-GlcNAc transferase, encoded by (H_canaliculatus_M_contigs38149_1_1) or (H_canaliculatus_M_contigs52302_1_1) or (H_canaliculatus_M_contigs5971_2_1 and H_canaliculatus_M_contigs10486_1_1 and H_canaliculatus_M_contigs38004_1_1 and H_canaliculatus_M_contigs10486_2_1 and H_canaliculatus_M_contigs3330_1_1 and H_canaliculatus_M_contigs5971_1_1 and H_canaliculatus_M_contigs20236_1_1) or (H_canaliculatus_M_contigs3637_1_1) or (H_canaliculatus_M_contigs738_4_1) or (H_canaliculatus_M_contigs3173_1_1) or (H_canaliculatus_M_contigs1685_1_1) or (H_canaliculatus_M_contigs14666_1_1) or (H_canaliculatus_M_contigs61064_1_1) or (H_canaliculatus_M_contigs49622_1_1) or (H_canaliculatus_M_contigs19870_1_1) or (H_canaliculatus_M_contigs1608_1_1 and H_canaliculatus_M_contigs1608_2_2 and H_canaliculatus_M_contigs22609_1_1 and H_canaliculatus_M_contigs5971_2_1 and H_canaliculatus_M_contigs10486_1_1 and H_canaliculatus_M_contigs38004_1_1 and H_canaliculatus_M_contigs10486_2_1 and H_canaliculatus_M_contigs3330_1_1 and H_canaliculatus_M_contigs5971_1_1 and H_canaliculatus_M_contigs20236_1_1) or (H_canaliculatus_M_contigs20236_1_1) or (H_canaliculatus_M_contigs67763_1_1 and H_canaliculatus_M_contigs5049_1_1 and H_canaliculatus_M_contigs738_4_1) or (H_canaliculatus_M_contigs1608_2_2) or (H_canaliculatus_M_contigs16550_1_1 and H_canaliculatus_M_contigs13274_2_1) or (H_canaliculatus_M_contigs10486_2_1) or (H_canaliculatus_M_contigs961_1_1) or (H_canaliculatus_M_contigs5971_2_1) or (H_canaliculatus_M_contigs52450_1_1) or (H_canaliculatus_M_contigs5049_1_1 and H_canaliculatus_M_contigs738_4_1) or (H_canaliculatus_M_contigs16550_1_1) or (H_canaliculatus_M_contigs5034_1_1) or (H_canaliculatus_M_contigs3330_1_1) or (H_canaliculatus_M_contigs5971_1_1) or (H_canaliculatus_M_contigs1648_1_1) or (H_canaliculatus_M_contigs38149_1_1 and H_canaliculatus_M_contigs51375_1_1) or (H_canaliculatus_M_contigs5971_2_1 and H_canaliculatus_M_contigs10486_1_1 and H_canaliculatus_M_contigs38004_1_1 and H_canaliculatus_M_contigs3330_1_1 and H_canaliculatus_M_contigs5971_1_1 and H_canaliculatus_M_contigs20236_1_1) or (H_canaliculatus_M_contigs67763_1_1) or (H_canaliculatus_M_contigs63257_1_1) or (H_canaliculatus_M_contigs22609_1_1) or (H_canaliculatus_M_contigs28616_2_2) or (H_canaliculatus_M_contigs65330_1_1) or (H_canaliculatus_M_contigs45197_1_1).
- UDP-N-acetyl-α-D-glucosamine + a [protein]-L-threonine -> an N-acetyl-β-D-glucosaminyl-L-threonine-[protein] + UDP + H+ in the cytosol. O-GlcNAc transferase, encoded by (H_canaliculatus_M_contigs738_4_1) or (H_canaliculatus_M_contigs67763_1_1) or (H_canaliculatus_M_contigs38149_1_1) or (H_canaliculatus_M_contigs52302_1_1) or (H_canaliculatus_M_contigs1648_1_1) or (H_canaliculatus_M_contigs5971_2_1 and H_canaliculatus_M_contigs10486_1_1 and H_canaliculatus_M_contigs38004_1_1 and H_canaliculatus_M_contigs10486_2_1 and H_canaliculatus_M_contigs3330_1_1 and H_canaliculatus_M_contigs5971_1_1 and H_canaliculatus_M_contigs20236_1_1) or (H_canaliculatus_M_contigs52450_1_1) or (H_canaliculatus_M_contigs5971_1_1) or (H_canaliculatus_M_contigs63257_1_1) or (H_canaliculatus_M_contigs10486_2_1) or (H_canaliculatus_M_contigs38149_1_1 and H_canaliculatus_M_contigs51375_1_1) or (H_canaliculatus_M_contigs22609_1_1) or (H_canaliculatus_M_contigs1608_2_2) or (H_canaliculatus_M_contigs3330_1_1) or (H_canaliculatus_M_contigs16550_1_1) or (H_canaliculatus_M_contigs961_1_1) or (H_canaliculatus_M_contigs20236_1_1) or (H_canaliculatus_M_contigs5971_2_1) or (H_canaliculatus_M_contigs67763_1_1 and H_canaliculatus_M_contigs5049_1_1 and H_canaliculatus_M_contigs738_4_1) or (H_canaliculatus_M_contigs14666_1_1) or (H_canaliculatus_M_contigs28616_2_2) or (H_canaliculatus_M_contigs3637_1_1) or (H_canaliculatus_M_contigs1685_1_1) or (H_canaliculatus_M_contigs61064_1_1) or (H_canaliculatus_M_contigs3173_1_1) or (H_canaliculatus_M_contigs49622_1_1) or (H_canaliculatus_M_contigs19870_1_1) or (H_canaliculatus_M_contigs1608_1_1 and H_canaliculatus_M_contigs1608_2_2 and H_canaliculatus_M_contigs22609_1_1 and H_canaliculatus_M_contigs5971_2_1 and H_canaliculatus_M_contigs10486_1_1 and H_canaliculatus_M_contigs38004_1_1 and H_canaliculatus_M_contigs10486_2_1 and H_canaliculatus_M_contigs3330_1_1 and H_canaliculatus_M_contigs5971_1_1 and H_canaliculatus_M_contigs20236_1_1) or (H_canaliculatus_M_contigs16550_1_1 and H_canaliculatus_M_contigs13274_2_1) or (H_canaliculatus_M_contigs5049_1_1 and H_canaliculatus_M_contigs738_4_1) or (H_canaliculatus_M_contigs5034_1_1) or (H_canaliculatus_M_contigs5971_2_1 and H_canaliculatus_M_contigs10486_1_1 and H_canaliculatus_M_contigs38004_1_1 and H_canaliculatus_M_contigs3330_1_1 and H_canaliculatus_M_contigs5971_1_1 and H_canaliculatus_M_contigs20236_1_1) or (H_canaliculatus_M_contigs65330_1_1) or (H_canaliculatus_M_contigs45197_1_1).
- a [protein]-N6-D-ribulosyl-L-lysine + ATP <-> a [protein]-N6-(3-O-phospho-D-ribulosyl)-L-lysine + ADP + H+ in the cytosol. ATP:[protein]-N6-D-ribulosyl-L-lysine 3-phosphotransferase, encoded by (H_canaliculatus_M_contigs45819_1_1 and H_canaliculatus_M_contigs25698_1_1) or (H_canaliculatus_M_contigs34787_1_2) or (H_canaliculatus_M_contigs3416_1_1) or (H_canaliculatus_M_contigs34787_1_2 and H_canaliculatus_M_contigs18784_3_1) or (H_canaliculatus_M_contigs18784_3_1) or (H_canaliculatus_M_contigs829_2_1) or (H_canaliculatus_M_contigs3416_1_1 and H_canaliculatus_M_contigs829_2_1) or (H_canaliculatus_M_contigs56889_1_1).
- a [protein]-N6-(1-deoxy-D-fructos-1-yl)-L-lysine + ATP -> a [protein]-N6-(1-deoxy-3-O-phospho-D-fructos-1-yl)-L-lysine + ADP + H+ in the cytosol. ATP:[protein]-N6-D-fructosyl-L-lysine 3-phosphotransferase, encoded by H_canaliculatus_M_contigs3416_1_1 and H_canaliculatus_M_contigs829_2_1.
- adenosine 2',3'-cyclic monophosphate + H2O -> H+ + adenosine 2'-monophosphate in the cytosol. ADP-ribose 2,3-cyclic phosphodiesterase, encoded by H_canaliculatus_M_contigs13884_1_1.
- guanosine 2',3'-cyclic monophosphate + H2O -> H+ + guanosine 2'-monophosphate in the cytosol. RXN-12058, encoded by H_canaliculatus_M_contigs13884_1_1.
- cytidine 2',3'-cyclic monophosphate + H2O -> H+ + cytidine 2'-monophosphate in the cytosol. RXN-12059, encoded by H_canaliculatus_M_contigs13884_1_1.
- uridine 2'3'-cyclic monophosphate + H2O -> H+ + uridine 2'-monophosphate in the cytosol. RXN-12060, encoded by H_canaliculatus_M_contigs13884_1_1.
- an α-D-galactoside + H2O -> α-D-galactopyranose + a non galactosylated galactose acceptor in the cytosol. alpha-galactosidase, encoded by (H_canaliculatus_M_contigs5115_1_1) or (H_canaliculatus_M_contigs16416_2_1) or (H_canaliculatus_M_contigs21505_1_3 and H_canaliculatus_M_contigs16416_2_1) or (H_canaliculatus_M_contigs21505_1_3) or (H_canaliculatus_M_contigs6758_2_1) or (H_canaliculatus_M_contigs16416_1_1) or (H_canaliculatus_M_contigs6758_2_1 and H_canaliculatus_M_contigs5115_1_1 and H_canaliculatus_M_contigs67470_1_1 and H_canaliculatus_M_contigs21505_1_3 and H_canaliculatus_M_contigs16416_2_1 and H_canaliculatus_M_contigs16416_1_1).
- N1-acetylspermine + dioxygen + H2O -> spermidine + 3-acetamidopropanal + hydrogen peroxide in the cytosol. N1-Acetylspermidine:oxygen oxidoreductase (deaminating), encoded by (H_canaliculatus_M_contigs11891_1_1) or (H_canaliculatus_M_contigs30433_1_1).
- an N-acylphosphatidylethanolamine + H2O -> an N-acylethanolamine + a phosphatidate + H+ in the cytosol. N-acetylphosphatidylethanolamine phosphatidohydrolase, encoded by (H_canaliculatus_M_contigs34705_1_1) or (H_canaliculatus_M_contigs54872_1_1).
- UDP-α-D-glucose + brassicasterol -> UDP + brassicasterol 3-O-β-D-glucoside + H+ in the cytosol. UDP-glucose:sterol 3-O-beta-D-glucosyltransferase, encoded by H_canaliculatus_M_contigs26073_1_1.
- UDP-α-D-glucose + stigmasterol -> UDP + stigmasterol 3-O-β-D-glucoside + H+ in the cytosol. UDP-glucose:sterol 3-O-beta-D-glucosyltransferase, encoded by H_canaliculatus_M_contigs26073_1_1.
- UDP-α-D-glucose + cholesterol -> UDP + cholesteryl-β-D-glucoside + H+ in the cytosol. UDP-glucose:sterol 3-O-beta-D-glucosyltransferase, encoded by H_canaliculatus_M_contigs26073_1_1.
- UDP-α-D-glucose + sitosterol -> UDP + β-sitosterol 3-O-β-D-glucoside + H+ in the cytosol. UDP-glucose:sterol 3-O-beta-D-glucosyltransferase, encoded by H_canaliculatus_M_contigs26073_1_1.
- a maltodextrin + ATP + H2O <-> a 6-phosphogluco-maltodextrin + AMP + phosphate in the cytosol. RXN-12201, encoded by (H_canaliculatus_M_contigs26617_1_1) or (H_canaliculatus_M_contigs14816_1_1) or (H_canaliculatus_M_contigs5908_1_1) or (H_canaliculatus_M_contigs13346_2_1) or (H_canaliculatus_M_contigs13346_2_1 and H_canaliculatus_M_contigs5908_1_1).
- cellotetraose + H2O -> 2 β-D-cellobiose in the cytosol. cellulose 1,4-beta-cellobiosidase (non-reducing end), encoded by (H_canaliculatus_M_contigs22645_1_1) or (H_canaliculatus_M_contigs9107_2_1) or (H_canaliculatus_M_contigs72167_1_1 and H_canaliculatus_M_contigs22645_1_1) or (H_canaliculatus_M_contigs72167_1_1) or (H_canaliculatus_M_contigs6789_1_1 and H_canaliculatus_M_contigs17224_3_1).
- (3S)-2,3-epoxy-2,3-dihydrosqualene -> (17Z)-protosta-17(20),24-dien-3β-ol in the cytosol. (3S)-2,3-epoxy-2,3-dihydrosqualene mutase [cyclizing, (17Z)-protosta-17(20),24-dien-3beta-ol-forming], encoded by H_canaliculatus_M_contigs51241_1_1 and H_canaliculatus_M_contigs7358_1_1 and H_canaliculatus_M_contigs57188_1_1 and H_canaliculatus_M_contigs6483_1_3.
- a reduced 2[4Fe-4s] ferredoxin + NAD+ + H+ <-> an oxidized 2[4Fe-4s] ferredoxin + NADH in the cytosol. ferredoxin-NAD+ reductase, encoded by (H_canaliculatus_M_contigs612_4_1) or (H_canaliculatus_M_contigs24464_1_1).
- 2 S-adenosyl-L-methionine + a guanine26 in tRNA -> an N2dimethylguanine26 in tRNA + 2 S-adenosyl-L-homocysteine + 2 H+ in the cytosol. S-adenosyl-L-methionine:tRNA (guanine26-N2)-dimethyltransferase, encoded by (H_canaliculatus_M_contigs38_3_1) or (H_canaliculatus_M_contigs1475_1_3) or (H_canaliculatus_M_contigs23520_1_1) or (H_canaliculatus_M_contigs12632_1_1) or (H_canaliculatus_M_contigs25596_3_1 and H_canaliculatus_M_contigs1475_1_3) or (H_canaliculatus_M_contigs23520_1_1 and H_canaliculatus_M_contigs54715_1_1) or (H_canaliculatus_M_contigs54715_1_1) or (H_canaliculatus_M_contigs25596_3_1) or (H_canaliculatus_M_contigs38_3_1 and H_canaliculatus_M_contigs25596_3_1 and H_canaliculatus_M_contigs1475_1_3).
- S-adenosyl-L-methionine + a guanine26/guanine27 in tRNA -> an N2-methylguanine26/guanine27 in tRNA + S-adenosyl-L-homocysteine + H+ in the cytosol. S-adenosyl-L-methionine:tRNA (guanine26-N2/guanine27-N2)-dimethyltransferase, encoded by (H_canaliculatus_M_contigs38_3_1) or (H_canaliculatus_M_contigs23520_1_1) or (H_canaliculatus_M_contigs12632_1_1) or (H_canaliculatus_M_contigs25596_3_1 and H_canaliculatus_M_contigs1475_1_3) or (H_canaliculatus_M_contigs23520_1_1 and H_canaliculatus_M_contigs54715_1_1) or (H_canaliculatus_M_contigs25596_3_1) or (H_canaliculatus_M_contigs1475_1_3).
- S-adenosyl-L-methionine + an N2-methylguanine26/guanine27 in tRNA -> an N2 dimethylguanine26/guanine27 in tRNA + S-adenosyl-L-homocysteine + H+ in the cytosol. S-adenosyl-L-methionine:tRNA (guanine26-N2/guanine27-N2)-dimethyltransferase, encoded by (H_canaliculatus_M_contigs38_3_1) or (H_canaliculatus_M_contigs23520_1_1) or (H_canaliculatus_M_contigs12632_1_1) or (H_canaliculatus_M_contigs25596_3_1 and H_canaliculatus_M_contigs1475_1_3) or (H_canaliculatus_M_contigs23520_1_1 and H_canaliculatus_M_contigs54715_1_1) or (H_canaliculatus_M_contigs25596_3_1) or (H_canaliculatus_M_contigs1475_1_3).
- S-adenosyl-L-methionine + an N2 dimethylguanine26/guanine27 in tRNA -> an N2-dimethylguanine26/N2-methylguanine27 + S-adenosyl-L-homocysteine + H+ in the cytosol. S-adenosyl-L-methionine:tRNA (guanine26-N2/guanine27-N2)-dimethyltransferase, encoded by (H_canaliculatus_M_contigs38_3_1) or (H_canaliculatus_M_contigs23520_1_1) or (H_canaliculatus_M_contigs12632_1_1) or (H_canaliculatus_M_contigs25596_3_1 and H_canaliculatus_M_contigs1475_1_3) or (H_canaliculatus_M_contigs23520_1_1 and H_canaliculatus_M_contigs54715_1_1) or (H_canaliculatus_M_contigs25596_3_1) or (H_canaliculatus_M_contigs1475_1_3).
- S-adenosyl-L-methionine + an N2-dimethylguanine26/N2-methylguanine27 -> an N2-dimethylguanine26/N2-dimethylguanine27 + S-adenosyl-L-homocysteine + H+ in the cytosol. S-adenosyl-L-methionine:tRNA (guanine26-N2/guanine27-N2)-dimethyltransferase, encoded by (H_canaliculatus_M_contigs38_3_1) or (H_canaliculatus_M_contigs23520_1_1) or (H_canaliculatus_M_contigs12632_1_1) or (H_canaliculatus_M_contigs25596_3_1) or (H_canaliculatus_M_contigs1475_1_3) or (H_canaliculatus_M_contigs25596_3_1 and H_canaliculatus_M_contigs1475_1_3) or (H_canaliculatus_M_contigs23520_1_1 and H_canaliculatus_M_contigs54715_1_1).
- 4 S-adenosyl-L-methionine + a guanine26/guanine27 in tRNA -> an N2-dimethylguanine26/N2-dimethylguanine27 + 4 S-adenosyl-L-homocysteine + 4 H+ in the cytosol. S-adenosyl-L-methionine:tRNA (guanine26-N2/guanine27-N2)-dimethyltransferase, encoded by (H_canaliculatus_M_contigs38_3_1) or (H_canaliculatus_M_contigs23520_1_1) or (H_canaliculatus_M_contigs12632_1_1) or (H_canaliculatus_M_contigs25596_3_1 and H_canaliculatus_M_contigs1475_1_3) or (H_canaliculatus_M_contigs23520_1_1 and H_canaliculatus_M_contigs54715_1_1) or (H_canaliculatus_M_contigs25596_3_1) or (H_canaliculatus_M_contigs1475_1_3).
- S-adenosyl-L-methionine + a guanine37 in tRNA -> an N1-methylguanine37 in tRNA + S-adenosyl-L-homocysteine + H+ in the cytosol. MJ0883 (gene name), encoded by (H_canaliculatus_M_contigs4203_1_1) or (H_canaliculatus_M_contigs44563_1_1) or (H_canaliculatus_M_contigs66886_1_1) or (H_canaliculatus_M_contigs13959_1_1) or (H_canaliculatus_M_contigs66886_1_1 and H_canaliculatus_M_contigs13959_1_1) or (H_canaliculatus_M_contigs66886_1_1 and H_canaliculatus_M_contigs44563_1_1 and H_canaliculatus_M_contigs13959_1_1 and H_canaliculatus_M_contigs4203_1_1).
- S-adenosyl-L-methionine + a guanine9 in tRNA -> an N1-methylguanine9 in tRNA + S-adenosyl-L-homocysteine + H+ in the cytosol. S-adenosyl-L-methionine:tRNA (guanine9-N1)-methyltransferase, encoded by (H_canaliculatus_M_contigs20747_1_1) or (H_canaliculatus_M_contigs21692_2_1).
- 2 S-adenosyl-L-methionine + an adenine57/adenine58 in tRNA -> 2 S-adenosyl-L-homocysteine + N1-methyladenine57/N1-methyladenine58 in tRNA + 2 H+ in the cytosol. AqTrmI, encoded by (H_canaliculatus_M_contigs55_2_1) or (H_canaliculatus_M_contigs5158_1_1) or (H_canaliculatus_M_contigs3948_1_1) or (H_canaliculatus_M_contigs7609_2_1).
- S-adenosyl-L-methionine + an adenine22 in tRNA -> N1-methyladenine22 in tRNA + S-adenosyl-L-homocysteine + H+ in the cytosol. S-adenosyl-L-methionine:tRNA (adenine22-N1)-methyltransferase, encoded by H_canaliculatus_M_contigs15153_1_1.
- S-adenosyl-L-methionine + adenine37 in tRNA1val -> S-adenosyl-L-homocysteine + an N6-methyladenine37 in tRNA1val + H+ in the cytosol. S-adenosyl-L-methionine:tRNA1Val (adenine37-N6)-methyltransferase, encoded by H_canaliculatus_M_contigs68424_1_1.
- GDP-α-D-glucose + phosphate <-> α-D-glucopyranose 1-phosphate + GDP + H+ in the cytosol. GDP-D-glucose phosphorylase, encoded by H_canaliculatus_M_contigs28603_1_1.
- L-tyrosine + H2O + dioxygen -> 3-(4-hydroxyphenyl)pyruvate + ammonium + hydrogen peroxide in the cytosol. L-Tyrosine:oxygen oxidoreductase (deaminating), encoded by (H_canaliculatus_M_contigs32348_1_1 and H_canaliculatus_M_contigs11116_1_1 and H_canaliculatus_M_contigs51718_1_1) or (H_canaliculatus_M_contigs43380_1_1).
- phenylacetate + a reduced [NADPH-hemoprotein reductase] + dioxygen -> (2-hydroxyphenyl)acetate + an oxidized [NADPH-hemoprotein reductase] + H2O in the cytosol. rxn03783, encoded by H_canaliculatus_M_contigs74930_1_1.
- a carotenoid ψ-end group -> a carotenoid ε-end group in the cytosol. CrtL-e, encoded by (H_canaliculatus_M_contigs43968_1_1 and H_canaliculatus_M_contigs7945_1_1 and H_canaliculatus_M_contigs51299_1_1 and H_canaliculatus_M_contigs49202_1_1 and H_canaliculatus_M_contigs15152_2_1) or (H_canaliculatus_M_contigs51299_1_1) or (H_canaliculatus_M_contigs49202_1_1) or (H_canaliculatus_M_contigs49202_1_1 and H_canaliculatus_M_contigs15152_2_1) or (H_canaliculatus_M_contigs43968_1_1 and H_canaliculatus_M_contigs7945_1_1) or (H_canaliculatus_M_contigs7945_1_1).
- a carotenoid ψ-end group -> a carotenoid β-end group in the cytosol. CrtL, encoded by (H_canaliculatus_M_contigs49202_1_1 and H_canaliculatus_M_contigs15152_2_1) or (H_canaliculatus_M_contigs43968_1_1 and H_canaliculatus_M_contigs7945_1_1 and H_canaliculatus_M_contigs51299_1_1 and H_canaliculatus_M_contigs49202_1_1 and H_canaliculatus_M_contigs15152_2_1).
- mitochondrial tRNA uridine 27/28 -> mitochondrial tRNA pseudouridine 27/28 in the cytosol. tRNA pseudouridine synthase, encoded by (H_canaliculatus_M_contigs8157_1_1) or (H_canaliculatus_M_contigs2340_1_1) or (H_canaliculatus_M_contigs27101_1_1) or (H_canaliculatus_M_contigs27101_1_1 and H_canaliculatus_M_contigs31558_1_1) or (H_canaliculatus_M_contigs31558_1_1).
- a uridine31 in tRNA -> a pseudouridine31 in tRNA in the cytosol. tRNA pseudouridine synthase, encoded by (H_canaliculatus_M_contigs31558_1_1) or (H_canaliculatus_M_contigs2340_1_1) or (H_canaliculatus_M_contigs8157_1_1) or (H_canaliculatus_M_contigs27101_1_1) or (H_canaliculatus_M_contigs27101_1_1 and H_canaliculatus_M_contigs31558_1_1).
- 5'-phospho-ribonucleotide-[tRNAHis] + ATP + GTP + H2O -> 5'-phospho-guanosine-ribonucleotide-[tRNAHis] + AMP + 2 diphosphate + H+ in the cytosol. Thg1 (ambiguous), encoded by H_canaliculatus_M_contigs9614_1_1.
- palmitoyl-CoA + all-trans-retinol -> all-trans-retinyl palmitate + CoA in the cytosol. Palmitoyl-CoA:retinol O-acyltransferase, encoded by (H_canaliculatus_M_contigs17643_1_1) or (H_canaliculatus_M_contigs22621_1_1) or (H_canaliculatus_M_contigs77311_1_1 and H_canaliculatus_M_contigs22246_1_1) or (H_canaliculatus_M_contigs71781_1_1) or (H_canaliculatus_M_contigs17643_1_1 and H_canaliculatus_M_contigs26388_1_1 and H_canaliculatus_M_contigs22621_1_1).
- an organic molecule + H2O + 2 dioxygen -> an alcohol + 2 superoxide + 2 H+ in the cytosol. xanthine oxidase (superoxide-forming), encoded by (H_canaliculatus_M_contigs1018_1_2) or (H_canaliculatus_M_contigs45395_1_1 and H_canaliculatus_M_contigs9433_1_1) or (H_canaliculatus_M_contigs17360_1_1) or (H_canaliculatus_M_contigs4393_1_1 and H_canaliculatus_M_contigs1780_1_1) or (H_canaliculatus_M_contigs1018_1_2 and H_canaliculatus_M_contigs4393_1_1 and H_canaliculatus_M_contigs1780_1_1) or (H_canaliculatus_M_contigs23981_1_1 and H_canaliculatus_M_contigs45395_1_1 and H_canaliculatus_M_contigs9433_1_1 and H_canaliculatus_M_contigs58838_1_1) or (H_canaliculatus_M_contigs14942_1_1 and H_canaliculatus_M_contigs12265_1_1) or (H_canaliculatus_M_contigs2865_1_1) or (H_canaliculatus_M_contigs23981_1_1) or (H_canaliculatus_M_contigs58737_1_1).
- 3-dehydrosphinganine + NADPH + H+ -> L-threo-sphinganine + NADP+ in the cytosol. RXN-12645, encoded by (H_canaliculatus_M_contigs17081_1_1) or (H_canaliculatus_M_contigs37656_1_1) or (H_canaliculatus_M_contigs8380_1_1).
- β-amyrin + 2 dioxygen + 2 a reduced [NADPH-hemoprotein reductase] -> 11-oxo-β-amyrin + 3 H2O + 2 an oxidized [NADPH-hemoprotein reductase] in the cytosol. CYP88D6, encoded by (H_canaliculatus_M_contigs40502_1_1 and H_canaliculatus_M_contigs30638_1_1 and H_canaliculatus_M_contigs58049_1_1) or (H_canaliculatus_M_contigs30638_1_1 and H_canaliculatus_M_contigs58049_1_1) or (H_canaliculatus_M_contigs40502_1_1) or (H_canaliculatus_M_contigs42522_1_1) or (H_canaliculatus_M_contigs42160_1_1) or (H_canaliculatus_M_contigs32477_1_1).
- 3 dioxygen + 11-oxo-β-amyrin + 3 a reduced [NADPH-hemoprotein reductase] -> glycyrrhetinate + 3 an oxidized [NADPH-hemoprotein reductase] + 4 H2O + H+ in the cytosol. RXN-13506, encoded by H_canaliculatus_M_contigs4673_1_1.
- a uridine38/39 in tRNA -> a pseudouridine38/39 in tRNA in the cytosol. Deg1, encoded by (H_canaliculatus_M_contigs31558_1_1) or (H_canaliculatus_M_contigs2340_1_1) or (H_canaliculatus_M_contigs8157_1_1) or (H_canaliculatus_M_contigs27101_1_1) or (H_canaliculatus_M_contigs27101_1_1 and H_canaliculatus_M_contigs31558_1_1) or (H_canaliculatus_M_contigs32753_1_1) or (H_canaliculatus_M_contigs30297_1_1) or (H_canaliculatus_M_contigs32753_1_1 and H_canaliculatus_M_contigs30297_1_1).
- a 5'-(N7-methyl 5'-triphosphoguanosine)-(ribonucleotide)-[mRNA] + H2O -> N7-methylguanosine 5'-diphosphate + a 5'-phosphopurine-[mRNA] + 2 H+ in the cytosol. m7GpppN-mRNA hydrolase, encoded by (H_canaliculatus_M_contigs27990_1_1) or (H_canaliculatus_M_contigs35843_1_1 and H_canaliculatus_M_contigs6198_1_1 and H_canaliculatus_M_contigs68098_1_1) or (H_canaliculatus_M_contigs68098_1_1 and H_canaliculatus_M_contigs35843_1_1) or (H_canaliculatus_M_contigs6198_1_1) or (H_canaliculatus_M_contigs23146_1_1 and H_canaliculatus_M_contigs27990_1_1) or (H_canaliculatus_M_contigs68098_1_1).
- a 5'-(N7-methyl 5'-triphosphoguanosine)-(ribonucleotide)-[mRNA] + H2O -> N7-methylguanosine 5'-phosphate + a diphospho-5'-ribonucleotide-[mRNA] + 2 H+ in the cytosol. m7GpppX diphosphatase, encoded by (H_canaliculatus_M_contigs10061_1_1) or (H_canaliculatus_M_contigs28761_1_1) or (H_canaliculatus_M_contigs4046_1_1) or (H_canaliculatus_M_contigs28761_1_1 and H_canaliculatus_M_contigs10061_1_1) or (H_canaliculatus_M_contigs28931_2_1 and H_canaliculatus_M_contigs4046_1_1).
- (Z)-3-ureidoacrylate + H2O + H+ -> (Z)-3-aminoacrylate + CO2 + ammonium in the cytosol. (Z)-3-ureidoacrylate peracid amidohydrolase, encoded by H_canaliculatus_M_contigs7432_1_1.
- (Z)-2-methylureidoacrylate + H2O + H+ -> (Z)-2-methylaminoacrylate + CO2 + ammonium in the cytosol. (Z)-2-methylureidoacrylate peracid amidohydrolase, encoded by H_canaliculatus_M_contigs7432_1_1.
- (2S)-ethylmalonyl-CoA + H+ -> butanoyl-CoA + CO2 in the cytosol. (S)-ethylmalonyl-CoA carboxy-lyase (butanoyl-CoA-forming), encoded by H_canaliculatus_M_contigs3625_1_1.
- isobutanoyl-CoA <-> butanoyl-CoA in the cytosol. 2-Methylpropanoyl-CoA CoA-carbonylmutase, encoded by H_canaliculatus_M_contigs124_1_1.
- butanoyl-CoA + L-carnitine -> O-butanoyl-L-carnitine + CoA in the cytosol. RXN-18368, encoded by (H_canaliculatus_M_contigs53986_1_1 and H_canaliculatus_M_contigs66217_1_1 and H_canaliculatus_M_contigs1926_1_1) or (H_canaliculatus_M_contigs25688_1_1 and H_canaliculatus_M_contigs13742_1_1) or (H_canaliculatus_M_contigs7238_1_1 and H_canaliculatus_M_contigs53986_1_1 and H_canaliculatus_M_contigs66217_1_1 and H_canaliculatus_M_contigs1926_1_1) or (H_canaliculatus_M_contigs13742_1_1) or (H_canaliculatus_M_contigs53986_1_1 and H_canaliculatus_M_contigs66217_1_1) or (H_canaliculatus_M_contigs25688_1_1) or (H_canaliculatus_M_contigs66217_1_1) or (H_canaliculatus_M_contigs52533_1_1) or (H_canaliculatus_M_contigs30642_1_1).
- (2R,3S)-3-isopropylmalate + NAD+ -> 4-methyl-2-oxopentanoate + CO2 + NADH in the cytosol. 3-isopropylmalate dehydrogenase, encoded by (H_canaliculatus_M_contigs582_1_1 and H_canaliculatus_M_contigs46984_1_1 and H_canaliculatus_M_contigs26028_1_1 and H_canaliculatus_M_contigs47772_1_1) or (H_canaliculatus_M_contigs582_1_1 and H_canaliculatus_M_contigs26028_1_1 and H_canaliculatus_M_contigs47772_1_1) or (H_canaliculatus_M_contigs582_1_1 and H_canaliculatus_M_contigs47772_1_1) or (H_canaliculatus_M_contigs46984_1_1) or (H_canaliculatus_M_contigs26028_1_1) or (H_canaliculatus_M_contigs47772_1_1).